Organism: Simplicispira suum. Proteins placed by automatic annotation (unreviewed entries).

Member: cysteine desulfurase (EC 2.8.1.7). Genes: iscS (C6571_17380, A0A2S0N3V8)
  (sulfur carrier)-H + L-cysteine = (sulfur carrier)-SH + L-alanine [RHEA:43892]

Pathway: iron-sulfur cluster biosynthesis (cofactor biosynthesis) in Simplicispira suum.
